MapMan bin: Vesicle trafficking > endomembrane trafficking
Species: Chondrus crispus
Database: MapMan bin assignment (Mercator4 X4, Ensembl Plants 39)
Identifier: 22.6
Parent bin: Vesicle trafficking
Child terms with annotated genes: Vesicle trafficking > endomembrane trafficking > BLOC-1 endosome-to-vacuole sorting complex (1); Vesicle trafficking > endomembrane trafficking > ESCRT (Endosomal Sorting Complex Required for Transport) complexes (7); Vesicle trafficking > endomembrane trafficking > protein recycling (3)

Vesicle trafficking > endomembrane trafficking > BLOC-1 endosome-to-vacuole sorting complex (1):
CHC_T00003909001

Vesicle trafficking > endomembrane trafficking > ESCRT (Endosomal Sorting Complex Required for Transport) complexes (7):
CHC_T00005853001, CHC_T00006748001, CHC_T00003463001, CHC_T00003668001, CHC_T00001358001, CHC_T00008843001, CHC_T00008459001

Vesicle trafficking > endomembrane trafficking > protein recycling (3):
CHC_T00000890001, CHC_T00004276001, CHC_T00004360001
